Organism: Sphingomonas alpina. Proteins placed by automatic annotation (unreviewed entries).

Sub-pathway: L-serine from 3-phospho-D-glycerate
Step 1 of 3: phosphoglycerate dehydrogenase (EC 1.1.1.95). Genes: H3Z74_23060 (A0A7H0LIH9)
  (2R)-3-phosphoglycerate + NAD(+) = 3-phosphooxypyruvate + NADH + H(+) [RHEA:12641]
Step 2 of 3: phosphoserine transaminase (EC 2.6.1.52). Genes: H3Z74_23055 (A0A7H0LIH8)
  O-phospho-L-serine + 2-oxoglutarate = 3-phosphooxypyruvate + L-glutamate [RHEA:14329]
Step 3 of 3: phosphoserine phosphatase (EC 3.1.3.3). Genes: serB (H3Z74_06875, A0A7H0LMJ7)
  O-phospho-L-serine + H2O = L-serine + phosphate [RHEA:21208]
  O-phospho-D-serine + H2O = D-serine + phosphate [RHEA:24873]

Pathway: L-serine biosynthesis (amino-acid biosynthesis) in Sphingomonas alpina.
